Glycogen metabolism in Varanus komodoensis

Class: Glycan biosynthesis. Proteins placed by automatic annotation (unreviewed entries).

Other members. Genes: PHKB (A0A8D2IYK2), PHKA2 (A0A8D2J1C3), ENSVKKG00000016426.1 (A0A8D2LVM6)
